Pathway: Folate biosynthesis - Portunus trituberculatus (swimming crab)
KEGG pathway ptru00790
Organism: Portunus trituberculatus (swimming crab) (Eukaryotes > Animals > other Arthropods > Crustaceans)
Genes are placed on KEGG's reference pathway by orthology. The organism may not use every step.
Class: Metabolism > Metabolism of cofactors and vitamins

## Tetrahydrobiopterin biosynthesis, GTP => BH4 (module M00842, complete in this genome)
Step 1: GTP => Formamidopyrimidine nucleoside triphosphate. GTP + H2O <=> Formamidopyrimidine nucleoside triphosphate (R00428, EC 3.5.4.16). Catalysed by GTP cyclohydrolase IA: Pu (123498676).
Step 2: Formamidopyrimidine nucleoside triphosphate => 2,5-Diaminopyrimidine nucleoside triphosphate. Formamidopyrimidine nucleoside triphosphate + H2O <=> 2,5-Diaminopyrimidine nucleoside triphosphate + Formate (R05046, EC 3.5.4.16). Catalysed by GTP cyclohydrolase IA: Pu.
Step 3: 2,5-Diaminopyrimidine nucleoside triphosphate <=> 2,5-Diamino-6-(5'-triphosphoryl-3',4'-trihydroxy-2'-oxopentyl)-amino-4-oxopyrimidine (R05048, EC 3.5.4.16). Catalysed by GTP cyclohydrolase IA: Pu.
Step 4: 2,5-Diamino-6-(5'-triphosphoryl-3',4'-trihydroxy-2'-oxopentyl)-amino-4-oxopyrimidine => 7,8-Dihydroneopterin 3'-triphosphate. 7,8-Dihydroneopterin 3'-triphosphate + H2O <=> 2,5-Diamino-6-(5'-triphosphoryl-3',4'-trihydroxy-2'-oxopentyl)-amino-4-oxopyrimidine (R04639, EC 3.5.4.16). Catalysed by GTP cyclohydrolase IA: Pu.
Step 5: 7,8-Dihydroneopterin 3'-triphosphate => 6-Pyruvoyltetrahydropterin. 7,8-Dihydroneopterin 3'-triphosphate <=> 6-Pyruvoyltetrahydropterin + Triphosphate (R04286, EC 4.2.3.12). Catalysed by 6-pyruvoyltetrahydropterin/6-carboxytetrahydropterin synthase: purple (123515686).
Step 6: 6-Pyruvoyltetrahydropterin => Tetrahydrobiopterin. Tetrahydrobiopterin + 2 NADP+ <=> 6-Pyruvoyltetrahydropterin + 2 NADPH + 2 H+ (R08208, EC 1.1.1.153). Catalysed by sepiapterin reductase: 123520597, 123520616.

## Tetrahydrofolate biosynthesis, GTP => THF (module M00126, partly present)
Step 1: GTP => Formamidopyrimidine nucleoside triphosphate. Reaction R00428 (Pu), as in step 1 of module M00842.
Step 2: Formamidopyrimidine nucleoside triphosphate => 2,5-Diaminopyrimidine nucleoside triphosphate. Reaction R05046 (Pu), as in step 2 of module M00842.
Step 3: 2,5-Diaminopyrimidine nucleoside triphosphate => 2,5-Diamino-6-(5'-triphosphoryl-3',4'-trihydroxy-2'-oxopentyl)-amino-4-oxopyrimidine. Reaction R05048 (Pu), as in step 3 of module M00842.
Step 4: 2,5-Diamino-6-(5'-triphosphoryl-3',4'-trihydroxy-2'-oxopentyl)-amino-4-oxopyrimidine => 7,8-Dihydroneopterin 3'-triphosphate. Reaction R04639 (Pu), as in step 4 of module M00842.
Step 5: 7,8-Dihydroneopterin 3'-triphosphate => Dihydroneopterin phosphate. Reaction R04638. No gene is listed for this step.
Step 6: Dihydroneopterin phosphate => 7,8-Dihydroneopterin. Reaction R04621. No gene is listed for this step.
Alternative to steps 5-6: 7,8-Dihydroneopterin 3'-triphosphate => 7,8-Dihydroneopterin. 7,8-Dihydroneopterin 3'-triphosphate + 3 H2O <=> 7,8-Dihydroneopterin + 3 Orthophosphate (R04620, EC 3.1.3.1). Catalysed by alkaline phosphatase: 123499396, 123500377, 123504822, 123513210, 123513696, 123519589, 123520809.
Step 7: 7,8-Dihydroneopterin => 6-(Hydroxymethyl)-7,8-dihydropterin. Reaction R03504. No gene is listed for this step.
Step 8: 6-(Hydroxymethyl)-7,8-dihydropterin => 6-Hydroxymethyl-7,8-dihydropterin diphosphate. Reaction R03503. No gene is listed for this step.
Step 9: From the product of step 7: 6-(Hydroxymethyl)-7,8-dihydropterin => Dihydropteroate. Reaction R03066. No gene is listed for this step.
Step 10: From the product of step 8: 6-Hydroxymethyl-7,8-dihydropterin diphosphate => Dihydropteroate. Reaction R03067. No gene is listed for this step.
Step 11: Dihydropteroate => Dihydrofolate. ATP + Dihydropteroate + L-Glutamate <=> ADP + Orthophosphate + Dihydrofolate (R02237, EC 6.3.2.17). Catalysed by folylpolyglutamate synthase: 123507637.
Step 12: Dihydrofolate <=> Tetrahydrofolate. Tetrahydrofolate + NAD+ <=> Dihydrofolate + NADH + H+ (R00936, EC 1.5.1.3). Catalysed by dihydrofolate reductase: Dhfr (123519881). Alternatively: Tetrahydrofolate + NADP+ <=> Dihydrofolate + NADPH + H+ (R00939, EC 1.5.1.3). Catalysed by dihydrofolate reductase: Dhfr.

## Molybdenum cofactor biosynthesis, GTP => molybdenum cofactor (module M00880, partly present)
Step 1: GTP => (8S)-3',8-Cyclo-7,8-dihydroguanosine 5'-triphosphate. GTP + S-Adenosyl-L-methionine + Reduced acceptor <=> (8S)-3',8-Cyclo-7,8-dihydroguanosine 5'-triphosphate + 5'-Deoxyadenosine + L-Methionine + Acceptor (R09394, EC 4.1.99.22). Catalysed by GTP 3',8-cyclase / cyclic pyranopterin monophosphate synthase: Mocs1 (123512032).
Step 2: (8S)-3',8-Cyclo-7,8-dihydroguanosine 5'-triphosphate => Precursor Z. (8S)-3',8-Cyclo-7,8-dihydroguanosine 5'-triphosphate + H2O <=> Precursor Z + Diphosphate (R11372, EC 4.6.1.17). Catalysed by GTP 3',8-cyclase / cyclic pyranopterin monophosphate synthase: Mocs1.
Step 3: Precursor Z => Molybdopterin. Reaction R09395. No gene is listed for this step.
Step 4: Molybdopterin => Adenylated molybdopterin. ATP + Molybdopterin <=> Diphosphate + Adenylated molybdopterin (R09726, EC 2.7.7.75). Catalysed by gephyrin: cin (123509927).
Step 5: Adenylated molybdopterin => Molybdoenzyme molybdenum cofactor. Adenylated molybdopterin + Molybdate <=> Molybdoenzyme molybdenum cofactor + AMP + H2O (R09735, EC 2.10.1.1). Catalysed by gephyrin: cin.

## Further reactions
7,8-Dihydroneopterin 3'-triphosphate => 6-Carboxy-5,6,7,8-tetrahydropterin. 7,8-Dihydroneopterin 3'-triphosphate + H2O <=> 6-Carboxy-5,6,7,8-tetrahydropterin + Acetaldehyde + Triphosphate (R09959, EC 4.1.2.50). Catalysed by 6-pyruvoyltetrahydropterin/6-carboxytetrahydropterin synthase: purple.
Dihydrofolate <=> Folate. Dihydrofolate + NAD+ <=> Folate + NADH + H+ (R02235, EC 1.5.1.3). Catalysed by dihydrofolate reductase: Dhfr.
Folate => Tetrahydrofolate. Tetrahydrofolate + 2 NAD+ <=> Folate + 2 NADH + 2 H+ (R00937, EC 1.5.1.3). Catalysed by dihydrofolate reductase: Dhfr.
Tetrahydrofolate <=> THF-L-glutamate. ATP + Tetrahydrofolate + L-Glutamate <=> ADP + Orthophosphate + THF-L-glutamate (R00942, EC 6.3.2.17). Catalysed by folylpolyglutamate synthase: 123507637.
Folate => Tetrahydrofolate. Tetrahydrofolate + 2 NADP+ <=> Folate + 2 NADPH + 2 H+ (R00940, EC 1.5.1.3). Catalysed by dihydrofolate reductase: Dhfr.
Dihydrofolate <=> Folate. Dihydrofolate + NADP+ <=> Folate + NADPH + H+ (R02236, EC 1.5.1.3). Catalysed by dihydrofolate reductase: Dhfr.
6-Lactoyl-5,6,7,8-tetrahydropterin => Tetrahydrobiopterin. Tetrahydrobiopterin + NADP+ <=> 6-Lactoyl-5,6,7,8-tetrahydropterin + NADPH + H+ (R01813, EC 1.1.1.153). Catalysed by sepiapterin reductase: 123520597, 123520616.
Tetrahydrobiopterin => 4a-Hydroxytetrahydrobiopterin. L-Phenylalanine + Tetrahydrobiopterin + Oxygen <=> L-Tyrosine + 4a-Hydroxytetrahydrobiopterin (R07211, EC 1.14.16.1). Catalysed by phenylalanine-4-hydroxylase: 123517336.
4a-Hydroxytetrahydrobiopterin => Dihydrobiopterin. 4a-Hydroxytetrahydrobiopterin <=> Dihydrobiopterin + H2O (R04734, EC 4.2.1.96). Catalysed by 4a-hydroxytetrahydrobiopterin dehydratase: 123501961, 123514569.
Dihydrobiopterin <=> Tetrahydrobiopterin. Dihydrobiopterin + NADH + H+ <=> Tetrahydrobiopterin + NAD+ (R01793, EC 1.5.1.34). Catalysed by dihydropteridine reductase: Dhpr (123510685).
Tetrahydrobiopterin => 4a-Hydroxytetrahydrobiopterin. L-Tyrosine + Tetrahydrobiopterin + Oxygen <=> 3,4-Dihydroxy-L-phenylalanine + 4a-Hydroxytetrahydrobiopterin (R07212, EC 1.14.16.2). Catalysed by tyrosine 3-monooxygenase: ple (123520445).
Tetrahydrobiopterin => 4a-Hydroxytetrahydrobiopterin. L-Tryptophan + Tetrahydrobiopterin + Oxygen <=> 5-Hydroxy-L-tryptophan + 4a-Hydroxytetrahydrobiopterin (R07213, EC 1.14.16.4). Catalysed by tryptophan 5-monooxygenase: Trhn (123501987).
Dihydrobiopterin <=> Tetrahydrobiopterin. Dihydrobiopterin + NADPH + H+ <=> Tetrahydrobiopterin + NADP+ (R01794, EC 1.5.1.34). Catalysed by dihydropteridine reductase: Dhpr.
7,8-Dihydrobiopterin => Tetrahydrobiopterin. Tetrahydrobiopterin + NADP+ <=> 7,8-Dihydrobiopterin + NADPH + H+ (R11765, EC 1.5.1.3, 1.5.1.33). Catalysed by dihydrofolate reductase: Dhfr; pteridine reductase: 123498688, 123500407.
Sepiapterin => 7,8-Dihydrobiopterin. 7,8-Dihydrobiopterin + NADP+ <=> Sepiapterin + NADPH + H+ (R02975, EC 1.1.1.153). Catalysed by sepiapterin reductase: 123520597, 123520616.
6-Pyruvoyltetrahydropterin => 6-(1'-Hydroxy-2'-oxopropyl)-tetrahydropterin. 6-(1'-Hydroxy-2'-oxopropyl)-tetrahydropterin + NADP+ <=> 6-Pyruvoyltetrahydropterin + NADPH + H+ (R11763, EC 1.1.1.153). Catalysed by sepiapterin reductase: 123520597, 123520616.
Molybdoenzyme molybdenum cofactor => Thio-molybdenum cofactor. Molybdoenzyme molybdenum cofactor + L-Cysteine + Reduced acceptor + H+ <=> Thio-molybdenum cofactor + L-Alanine + H2O + Acceptor (R11583, EC 2.8.1.9). Catalysed by molybdenum cofactor sulfurtransferase: mal (123511801).
Biopterin => Tetrahydrobiopterin. Tetrahydrobiopterin + 2 NADP+ <=> Biopterin + 2 NADPH + 2 H+ (R01812, EC 1.5.1.33). Catalysed by pteridine reductase: 123498688, 123500407.
Biopterin => 7,8-Dihydrobiopterin. 7,8-Dihydrobiopterin + NADP+ <=> Biopterin + NADPH + H+ (R12644, EC 1.5.1.33). Catalysed by pteridine reductase: 123498688, 123500407.
THF-polyglutamate <=> THF-polyglutamate. ATP + THF-polyglutamate(n) + L-Glutamate <=> ADP + Orthophosphate + THF-polyglutamate(n+1) (R04241, EC 6.3.2.17). Catalysed by folylpolyglutamate synthase: 123507637.
THF-polyglutamate => Tetrahydrofolate. THF-polyglutamate + (n-1) H2O <=> Tetrahydrofolate + (n-1) L-Glutamate (R04242, EC 3.4.19.9). Catalysed by gamma-glutamyl hydrolase: 123518530.

## Modules complete in this genome
Tetrahydrobiopterin biosynthesis, GTP => BH4 (M00842)
